IMP biosynthesis via salvage pathway in Nipponia nippon

Class: Purine metabolism. Proteins placed by automatic annotation (unreviewed entries).

Sub-pathway: IMP from hypoxanthine
Step 1 of 1: hypoxanthine phosphoribosyltransferase (EC 2.4.2.8). Genes: Y956_00834 (A0A091VG20)
  IMP + diphosphate = hypoxanthine + 5-phospho-alpha-D-ribose 1-diphosphate [RHEA:17973]
Step 1 of 1: hypoxanthine phosphoribosyltransferase (EC 2.4.2.8). Genes: Y956_03615 (A0A091V1H0)
  GMP + diphosphate = guanine + 5-phospho-alpha-D-ribose 1-diphosphate [RHEA:25424]
  IMP + diphosphate = hypoxanthine + 5-phospho-alpha-D-ribose 1-diphosphate [RHEA:17973]

Not placed at a step:
Other members. Genes: Y956_09036 (A0A091UVF1), Y956_04576 (A0A091UWB2), Y956_08670 (A0A091VXU0)
